L-cysteine biosynthesis in Moraxella catarrhalis

Class: Amino-acid biosynthesis. Proteins placed by automatic annotation (unreviewed entries).

Sub-pathway: L-cysteine from L-serine
Step 1 of 2: serine O-acetyltransferase (EC 2.3.1.30). Genes: AO384_1754 (A0A198UGQ4)
  L-serine + acetyl-CoA = O-acetyl-L-serine + CoA [RHEA:24560]
Step 2 of 2: cysteine synthase (EC 2.5.1.47). Genes: AO384_1350 (A0A198UHG2), AO384_0467 (A0A198UN52), cysK (EJK53_2162, A0A3A9RFD1)
  O-acetyl-L-serine + hydrogen sulfide = L-cysteine + acetate [RHEA:14829]
